Organism: Photobacterium jeanii. Proteins placed by automatic annotation (unreviewed entries).

Sub-pathway: 2-dehydro-3-deoxy-D-gluconate from pectin
Step 4 of 5: 5-dehydro-4-deoxy-D-glucuronate isomerase (EC 5.3.1.17). Genes: kduI (A3K86_16365, A0A178K7D1)
  5-dehydro-4-deoxy-D-glucuronate = 3-deoxy-D-glycero-2,5-hexodiulosonate [RHEA:23896]

Pathway: pectin degradation (glycan metabolism) in Photobacterium jeanii.
